Protein neddylation in Eurypyga helias

Class: Protein modification. Proteins placed by automatic annotation (unreviewed entries).

Other members. Genes: N326_04515 (A0A093JAG9)
